Virion - Ebolavirus, Lyssavirus and Morbillivirus - Bombyx mori (domestic silkworm)
KEGG pathway bmor03265
Organism: Bombyx mori (domestic silkworm) (Eukaryotes > Animals > Insects > Lepidoptera)
Genes are placed on KEGG's reference pathway by orthology. The organism may not use every step.
Class: Genetic Information Processing > Information processing in viruses

## Genes
* Npc1a (101742149): NPC intracellular cholesterol transporter 1 isoform X1 [K12385]
* 119629863: NPC intracellular cholesterol transporter 1 homolog 1b-like [K12385]
* 119629864: NPC intracellular cholesterol transporter 1 homolog 1b-like [K12385]
* Fas2 (101743686): fasciclin-2 isoform X2 [K06491]
* 101743546: fasciclin-2 isoform X1 [K06491]
* 101743616: nephrin isoform X1 [K06491]
